Ribosome 50S subunit in Mycolicibacter sinensis JDM601

Genome GCF_000214155.1 (Actinomycetota); 32 of 33 orthologous groups present.

- RplA, Ribosomal protein L1 (COG0081): JDM601_RS03305 (WP_013827606.1, 235 aa)
- RplB, Ribosomal protein L2 (COG0090): JDM601_RS16705 (WP_013830261.1, 278 aa)
- RplC, Ribosomal protein L3 (COG0087): JDM601_RS16720 (WP_041318655.1, 225 aa)
- RplD, Ribosomal protein L4 (COG0088): JDM601_RS16715 (WP_013830263.1, 225 aa)
- RplE, Ribosomal protein L5 (COG0094): JDM601_RS16630 (WP_013830247.1, 187 aa)
- RplF, Ribosomal protein L6P/L9E (COG0097): JDM601_RS16615 (WP_013830244.1, 179 aa)
- RplI, Ribosomal protein L9 (COG0359): JDM601_RS21480 (WP_013831226.1, 152 aa)
- RplJ, Ribosomal protein L10 (COG0244): JDM601_RS03365 (WP_013827619.1, 200 aa)
- RplK, Ribosomal protein L11 (COG0080): JDM601_RS03300 (WP_013827605.1, 142 aa)
- RplL, Ribosomal protein L7/L12 (COG0222): JDM601_RS03370 (WP_013827620.1, 129 aa)
- RplM, Ribosomal protein L13 (COG0102): JDM601_RS16385 (WP_013830198.1, 147 aa)
- RplN, Ribosomal protein L14 (COG0093): JDM601_RS16640 (WP_013830249.1, 122 aa)
- RplO, Ribosomal protein L15 (COG0200): JDM601_RS16595 (WP_041318643.1, 147 aa)
- RplP, Ribosomal protein L16/L10AE (COG0197): JDM601_RS16685 (WP_013830258.1, 138 aa)
- RplQ, Ribosomal protein L17 (COG0203): JDM601_RS16440 (WP_013830208.1, 183 aa)
- RplR, Ribosomal protein L18 (COG0256): JDM601_RS16610 (WP_013830243.1, 135 aa)
- RplS, Ribosomal protein L19 (COG0335): JDM601_RS13205 (WP_013829555.1, 113 aa)
- RplT, Ribosomal protein L20 (COG0292): JDM601_RS09215 (WP_013828758.1, 129 aa)
- RplU, Ribosomal protein L21 (COG0261): JDM601_RS07410 (WP_013828400.1, 103 aa)
- RplV, Ribosomal protein L22 (COG0091): JDM601_RS16695 (WP_013830260.1, 199 aa)
- RplW, Ribosomal protein L23 (COG0089): JDM601_RS16710 (WP_013830262.1, 100 aa)
- RplX, Ribosomal protein L24 (COG0198): JDM601_RS16635 (WP_013830248.1, 105 aa)
- RplY, Ribosomal protein L25 (general stress protein Ctc) (COG1825): JDM601_RS04895 (WP_013827914.1, 211 aa)
- RpmA, Ribosomal protein L27 (COG0211): JDM601_RS07415 (WP_013828401.1, 88 aa)
- RpmB, Ribosomal protein L28 (COG0227): JDM601_RS13465 (WP_013829608.1, 63 aa)
- RpmC, Ribosomal protein L29 (COG0255): JDM601_RS16680 (WP_013830257.1, 80 aa)
- RpmD, Ribosomal protein L30/L7E (COG1841): JDM601_RS16600 (WP_013830241.1, 62 aa)
- RpmE, Ribosomal protein L31 (COG0254): JDM601_RS06520 (WP_013828238.1, 80 aa)
- RpmG, Ribosomal protein L33 (COG0267): JDM601_RS03265 (WP_013827599.1, 55 aa)
- RpmH, Ribosomal protein L34 (COG0230): JDM601_RS22580 (WP_005142265.1, 47 aa)
- RpmI, Ribosomal protein L35 (COG0291): JDM601_RS09210 (WP_013828757.1, 64 aa)
- RpmJ, Ribosomal protein L36 (COG0257): JDM601_RS22335 (WP_003879483.1, 37 aa)
Not found in this genome: RpmF (COG0333)
